Organism: Clavibacter tessellarius. Proteins placed by automatic annotation (unreviewed entries).

Sub-pathway: L-alanine and anthranilate from L-kynurenine
Step 1 of 1: kynureninase (EC 3.7.1.3). Genes: B5P24_03260 (A0A225C561)
  3-hydroxy-L-kynurenine + H2O = 3-hydroxyanthranilate + L-alanine + H(+) [RHEA:25143]
  L-kynurenine + H2O = anthranilate + L-alanine + H(+) [RHEA:16813]

Pathway: L-kynurenine degradation (amino-acid degradation) in Clavibacter tessellarius.
